RNA processing > RNA modification > tRNA methylation > TRM7-TRM732/TRM734 tRNA cytidine/guanosine-methyltransferase complex
Marchantia polymorpha, MapMan bin assignment (PLAZA 5.0)

Identifier: 16.5.7.2
Parent bin: RNA processing > RNA modification > tRNA methylation
Child terms with annotated genes: RNA processing > RNA modification > tRNA methylation > TRM7-TRM732/TRM734 tRNA cytidine/guanosine-methyltransferase complex > component TRM7 (1); RNA processing > RNA modification > tRNA methylation > TRM7-TRM732/TRM734 tRNA cytidine/guanosine-methyltransferase complex > component TRM732 (1); RNA processing > RNA modification > tRNA methylation > TRM7-TRM732/TRM734 tRNA cytidine/guanosine-methyltransferase complex > component TRM734 (1)

RNA processing > RNA modification > tRNA methylation > TRM7-TRM732/TRM734 tRNA cytidine/guanosine-methyltransferase complex > component TRM7 (1):
Mapoly0067s0013

RNA processing > RNA modification > tRNA methylation > TRM7-TRM732/TRM734 tRNA cytidine/guanosine-methyltransferase complex > component TRM732 (1):
Mapoly0207s0007

RNA processing > RNA modification > tRNA methylation > TRM7-TRM732/TRM734 tRNA cytidine/guanosine-methyltransferase complex > component TRM734 (1):
Mapoly0020s0127
